# Benzoate degradation - Methanoregula sp. SKADARSKE-2
KEGG pathway mesk00362
Organism: Methanoregula sp. SKADARSKE-2 (Prokaryotes > Archaea > Methanobacteriota > Methanoregula)
Derived from the reference map by orthology, which does not show that the pathway is active here.
Only part of this genome's gene assignments is listed here.
Class: Metabolism > Xenobiotics biodegradation and metabolism

[Reactions]
* Acetoacetyl-CoA => Acetyl-CoA. 2 Acetyl-CoA <=> CoA + Acetoacetyl-CoA (R00238, EC 2.3.1.9). Catalysed by acetyl-CoA C-acetyltransferase: METHP_00741.
